Nitrogen metabolism - Microbacterium plantarum
KEGG pathway mpln00910
Organism: Microbacterium plantarum (Prokaryotes > Bacteria > Actinomycetota > Microbacterium)
Projected from a reference pathway through KEGG orthologs, so not all of it need apply to this organism.
Class: Metabolism > Energy metabolism

The biological process of the nitrogen cycle is a complex interplay among different microorganisms catalyzing different reactions, where nitrogen is found in various oxidation states ranging from +5 in nitrate to -3 in ammonia. The core nitrogen cycle involves four reduction pathways and two oxidation pathways. Nitrogen fixation is the process of reducing atmospheric molecular nitrogen to ammonia, a biologically useful reduced form incorporated into amino acids and other vital compounds. The ability of fixing atmospheric nitrogen by the nitrogenase enzyme complex is present in restricted prokaryotes (diazotrophs). The other reduction pathways are assimilatory nitrate reduction and dissimilatory nitrate reduction both for conversion to ammonia, and denitrification. Denitrification is a respiration in which nitrate or nitrite is reduced as a terminal electron acceptor under low oxygen or anoxic conditions, producing gaseous nitrogen compounds (N2, NO and N2O) to the atmosphere. The two oxidation pathways are nitrification and anaerobic ammonium oxidation (anammox). Nitrification is the oxidation of ammonia (NH3) with oxygen into nitrite followed by the oxidation of nitrite into nitrate. The first step is performed by ammonia-oxidizing microorganisms (e.g., Nitrosomonas and Nitrosococcus) and the second step by nitrite-oxidizing microorganisms (e.g., Nitrobacter). Anammox is a biochemical process of oxidizing ammonium (NH4+) into dinitrogen gas (N2) using nitrite as an electron acceptor. It occurs in the anammoxosome, a membrane bound compartment inside the cytoplasm, of anammox bacteria (e.g., Planctomycetes).

Reactions
  Nitrite => Ammonia. Ammonia + 3 NAD+ + 2 H2O <=> Nitrite + 3 NADH + 3 H+ (R00787, EC 1.7.1.15). Catalysed by nitrite reductase (NADH) large subunit: nirB (VC184_01605); nitrite reductase (NADH) small subunit: nirD (VC184_01600).
  Ammonia => L-Glutamine. ATP + L-Glutamate + Ammonia <=> ADP + Orthophosphate + L-Glutamine (R00253, EC 6.3.1.2). Catalysed by glutamine synthetase: glnA (VC184_05975), glnA (VC184_06010).
  L-Glutamate <=> Ammonia. L-Glutamate + NADP+ + H2O <=> 2-Oxoglutarate + Ammonia + NADPH + H+ (R00248, EC 1.4.1.13, 1.4.1.4). Catalysed by glutamate dehydrogenase (NADP+): gdhA (VC184_08710); glutamate synthase (NADPH) large chain: gltB (VC184_08010); glutamate synthase (NADPH) small chain: VC184_08005.
  L-Glutamine => L-Glutamate. 2 L-Glutamate + NADP+ <=> L-Glutamine + 2-Oxoglutarate + NADPH + H+ (R00114, EC 1.4.1.13). Catalysed by glutamate synthase (NADPH) large chain: gltB; glutamate synthase (NADPH) small chain: VC184_08005.
  CO2 => HCO3-. HCO3- + H+ <=> CO2 + H2O (R10092, EC 4.2.1.1). Catalysed by carbonic anhydrase: VC184_08580.
  2-Nitropropane => Nitrite. Ethylnitronate + Oxygen + Reduced FMN <=> Acetaldehyde + Nitrite + FMN + H2O (R00025, EC 1.13.12.16). Catalysed by nitronate monooxygenase: VC184_03980.

Compounds on the reference map, across all species
Oxygen; CO2; Ammonia; L-Glutamate; Formate; L-Glutamine; Nitrite; Carbamoyl phosphate; Hydroxylamine; Nitrate; HCO3-; Formamide; Nitric oxide; Nitrogen; Nitrile; Nitrous oxide; Cyanate; Carbamate; Hydrazine; Nitroalkane

Related pathways
  Arginine biosynthesis; Alanine, aspartate and glutamate metabolism; Cyanoamino acid metabolism; Glyoxylate and dicarboxylate metabolism; Methane metabolism; Other carbon fixation pathways
